Siroheme biosynthesis in Phytopseudomonas straminea

Class: Porphyrin-containing compound metabolism. Proteins placed by automatic annotation (unreviewed entries).

Sub-pathway: precorrin-2 from uroporphyrinogen III
Step 1 of 1: uroporphyrinogen-III C-methyltransferase (EC 2.1.1.107); sirohydrochlorin ferrochelatase (EC 4.99.1.4); precorrin-2 dehydrogenase (EC 1.3.1.76). Genes: cysG (SAMN05216372_105268, A0A1I1W6I7)
  uroporphyrinogen III + 2 S-adenosyl-L-methionine = precorrin-2 + 2 S-adenosyl-L-homocysteine + H(+) [RHEA:32459]
  siroheme + 2 H(+) = sirohydrochlorin + Fe(2+) [RHEA:24360]
  precorrin-2 + NAD(+) = sirohydrochlorin + NADH + 2 H(+) [RHEA:15613]

Not placed at a step:
Other members. Genes: SAMN05216372_104103 (A0A1I1V6B9)
